MapMan bin: External stimuli response > light > UV-B light > photoreceptor (UVR8)
Species: Marchantia polymorpha
Database: MapMan bin assignment (MapMan store resource 538)
Identifier: 26.1.3.1
Parent bin: External stimuli response > light > UV-B light

Genes assigned to this bin (1):
- mapoly0023s0125
